Pathway: Vancomycin resistance - Halomonas aestuarii
KEGG pathway hsi01502
Organism: Halomonas aestuarii (Prokaryotes > Bacteria > other Gammaproteobacteria > Halomonas)
Derived from the reference map by orthology, which does not show that the pathway is active here.
Class: Human Diseases > Drug resistance: antimicrobial

[Genes]
- BOX17_06935: D-alanyl-D-alanine dipeptidase [K08641; EC 3.4.13.22]
- BOX17_14560: D-alanyl-D-alanine dipeptidase [K08641; EC 3.4.13.22]
- BOX17_01710: D-alanine--D-alanine ligase [K01921; EC 6.3.2.4]
- BOX17_03775: alanine racemase [K01775; EC 5.1.1.1]
- BOX17_01740: UDP-N-acetylmuramoyl-tripeptide--D-alanyl-D-alanine ligase [K01929; EC 6.3.2.10]
- BOX17_01735: phospho-N-acetylmuramoyl-pentapeptide-transferase [K01000; EC 2.7.8.13]
- BOX17_01720: undecaprenyldiphospho-muramoylpentapeptide beta-N-acetylglucosaminyltransferase [K02563; EC 2.4.1.227]
